Lipopolysaccharide biosynthesis in Burkholderia puraquae

Class: Bacterial outer membrane biogenesis. Proteins placed by automatic annotation (unreviewed entries).

Member: 3-deoxy-8-phosphooctulonate synthase (EC 2.5.1.55). Genes: kdsA (B7G54_11750, A0A1X1PI43)
  D-arabinose 5-phosphate + phosphoenolpyruvate + H2O = 3-deoxy-alpha-D-manno-2-octulosonate-8-phosphate + phosphate [RHEA:14053]
